Organism: Mus musculus (translated from human by orthology)

Regulation collected from pathway and interaction resources:
Signalling regulators without a cited paper, each acts on [this gene product]: Chek1 [HPRD, PhosphoSite, iPTMnet]
Signalling regulators without a cited paper, each activates [this gene product]: Eif5b, Eif6 [Wang]
Myc (Myc proto-oncogene protein) induces transcription of [this gene product] [DoRothEA-A, HTRI, HTRIdb, RegNetwork, TFactS, TRED, DoRothEA confidence A; PMID 11085504, 12695333]
Phosphorylation at Ser12 by Chek1 [HPRD, PhosphoSite]
Phosphorylation at Thr56 by Chek1 [PhosphoSite]
Binding partners, no direction known: Rpl10 [HINT, Wang; PMID 26496610, 35271311]; Rpl22 [HINT, Wang; PMID 23636399, 35271311]; Rpl23a [HINT, Wang; PMID 23636399, 35271311]; Rpl31 [HINT, Wang; PMID 33961781, 35271311]; Rpl34 [HINT, Wang; PMID 25901680, 27665925, 29143818, 31080011, 31160784, 32268098, 32601485, 32669547, 32680882, 32687489, 33009412, 33479117, 35271311, 35674491, 36259929, 36909531, 37020024, 37410842, 37491604, 37992713, 38227611, 38383785, 38383789]; Rplp0 [HINT, Wang; PMID 33961781, 35271311]; Rps11 [HINT, Wang; PMID 23636399, 25901680, 25957688, 27665925, 29143818, 31080011, 31160784, 32268098, 32680882, 32687489, 33009412, 35271311, 36259929, 37020024, 37992713, 38227611]; Rps13 [HINT, Wang; PMID 31160784, 32268098, 33961781]; Rps14 [HINT, Wang; PMID 33961781, 35271311]; Rps16 [HINT, Wang; PMID 33961781, 35271311]; Rps19 [HINT, Wang; PMID 33961781, 35271311]; Rps2 [HINT, Wang; PMID 33961781, 35271311]; Rps24 [HINT, Wang; PMID 33961781, 35271311]; Rps28 [HINT, Wang; PMID 33961781, 35271311]; Rps3a [HINT, Wang; PMID 33961781, 35271311]; Rps5 [HINT, Wang; PMID 33961781, 35271311]; Rps6 [HINT, Wang; PMID 33961781, 35271311]; Rps7 [HINT, Wang; PMID 23636399, 25901680, 27665925, 29143818, 31080011, 31160784, 32268098, 32680882, 33009412, 35271311, 36259929, 37020024, 37992713, 38227611]; Rps8 [HINT, Wang; PMID 33961781, 35271311]

Target: Rpl19
Identifier: P84099
Protein name: Large ribosomal subunit protein eL19